One subsystem of 1076744.3 (emmamglass/ProbioticsAndWomensHealth), a genome-scale metabolic model of Allofranklinella schreckenbergeri: 5 reactions and 7 genes.
The model file names no subsystems; reactions are grouped by the subsystem or pathway that their identifiers have in BiGG, VMH, KEGG or MetaCyc, so a group may be only a fragment of its pathway.
The model names genes by KEGG entries, such as melm:C7H73_11960. These are probably homologs, not this organism's own genes.

1. Myo-Inositol-1(Or 4)-Monophosphatase, EC 3.1.3.25
   Inositol 3-phosphate + H2O → Phosphate + L-Inositol  (cytosol)
   Genes: melm:C7H73_11960

2. Dttp:Alpha-D-Glucose-1-Phosphate Thymidylyltransferase, EC 2.7.7.24
   TTP + Glucose-1-phosphate ⇌ PPi + dTDPglucose  (cytosol)
   Genes: xyl:ET495_09035 or melm:C7H73_15095

3. Dtdp-Glucose 4,6-Dehydratase, EC 4.2.1.46
   dTDPglucose → dTDP-4-oxo-6-deoxy-D-glucose + H2O  (cytosol)
   Genes: cke:B5M06_03335 or aii:E4K63_02220

4. dTDP-4-dehydro-6-deoxy-D-glucose 3,5-epimerase, EC 5.1.3.13
   dTDP-4-oxo-6-deoxy-D-glucose ⇌ dTDP-4-oxo-L-rhamnose  (cytosol)
   Genes: melm:C7H73_15090

5. Dtdp-4-Dehydrorhamnose Reductase, EC 1.1.1.133
   dTDP-4-oxo-L-rhamnose + NADPH + H+ ⇌ dTDP-rhamnose + NADP  (cytosol)
   Genes: hyn:F9K07_02200

Subsystem: Streptomycin biosynthesis